A KEGG organism pathway
Organism: Helicobacter felis (Prokaryotes > Bacteria > Campylobacterota > Helicobacter)
The steps and any description are KEGG's general ones. This genome's genes are matched to them by orthology.

[Genes]
HFELIS_04090: Dinucleoside polyphosphate hydrolase,RNA pyrophosphohydrolase/NudA (NTPase) [K08311; EC 3.6.1.-]
eno (HFELIS_09740): enolase [K01689; EC 4.2.1.11]
pnp (HFELIS_03050): polyribonucleotide nucleotidyltransferase [K00962; EC 2.7.7.8]
deaD (HFELIS_02590): ATP-dependent RNA helicase,DEAD box helicase family protein [K05592; EC 5.6.2.7]
rho (HFELIS_06510): transcription termination factor Rho [K03628]
HFELIS_10290: 5'-nucleotidase/2',3'-cyclic phosphodiesterase [K18682; EC 3.1.-.-]
HFELIS_11410: Putative metallo-beta-lactamase [K12574; EC 3.1.-.-]
dnaK (HFELIS_01850): heat shock protein dnaK [K04043]
groEL (HFELIS_01490): 60 kD chaperonin (cpn60) [K04077; EC 5.6.1.7]
ppk (HFELIS_09070): polyphosphate kinase [K00937; EC 2.7.4.1]
HFELIS_08860: poly(A) polymerase [K00970; EC 2.7.7.19]

The pathway described above: RNA degradation - Helicobacter felis
KEGG pathway hfe03018
Class: Genetic Information Processing > Folding, sorting and degradation
